# Peroxisome - Porphyromonas cangingivalis
KEGG pathway pcag04146
Organism: Porphyromonas cangingivalis (Prokaryotes > Bacteria > Bacteroidota > Porphyromonas)
Genes are placed on KEGG's reference pathway by orthology. The organism may not use every step.
Class: Cellular Processes > Transport and catabolism

Genes:
NCTC12856_00427: Long-chain-fatty-acid--CoA ligase FadD15 [K01897; EC 6.2.1.3]
NCTC12856_01285: Long-chain-fatty-acid--CoA ligase FadD15 [K01897; EC 6.2.1.3]
katA (NCTC12856_01314): Catalase [K03781; EC 1.11.1.6]
sodB (NCTC12856_00733): Superoxide dismutase [Mn/Fe] [K04564; EC 1.15.1.1]
